Amino sugar and nucleotide sugar metabolism - Alienimonas californiensis
KEGG pathway acaf00520
Organism: Alienimonas californiensis (Prokaryotes > Bacteria > Planctomycetota > Alienimonas)
Derived from the reference map by orthology, which does not show that the pathway is active here.
Class: Metabolism > Glycan biosynthesis and metabolism

[GDP-Man biosynthesis, Fru-6P => GDP-Man (module M01000, complete in this genome)]
1) D-Fructose 6-phosphate <=> D-Mannose 6-phosphate. D-Mannose 6-phosphate <=> D-Fructose 6-phosphate (R00772, EC 5.3.1.8). Catalysed by mannose-6-phosphate isomerase: gmuF (CA12_40000).
2) D-Mannose 6-phosphate <=> D-Mannose 1-phosphate (R01818, EC 5.4.2.8). Catalysed by phosphomannomutase: glmM (CA12_34630).
3) D-Mannose 1-phosphate <=> GDP-mannose. GTP + D-Mannose 1-phosphate <=> Diphosphate + GDP-mannose (R00885, EC 2.7.7.13). Catalysed by mannose-1-phosphate guanylyltransferase: manC (CA12_16240).

[UDP-GlcA/GalA biosynthesis, UDP-Glc => UDP-GlcA => UDP-GalA (module M00999, complete in this genome)]
1) UDP-glucose => UDP-glucuronate. UDP-glucose + H2O + 2 NAD+ <=> UDP-glucuronate + 2 NADH + 2 H+ (R00286, EC 1.1.1.22). Catalysed by UDPglucose 6-dehydrogenase: tuaD (CA12_33560).
2) UDP-glucuronate <=> UDP-D-galacturonate (R01385, EC 5.1.3.6). Catalysed by UDP-glucuronate 4-epimerase: rfbB_1 (CA12_02720), rfbB_2 (CA12_04450).

[UDP-MurNAc biosynthesis, Fru-6P => UDP-MurNAc (module M00995, partly present)]
1) D-Fructose 6-phosphate => D-Glucosamine 6-phosphate. L-Glutamine + D-Fructose 6-phosphate <=> L-Glutamate + D-Glucosamine 6-phosphate (R00768, EC 2.6.1.16). Catalysed by glutamine---fructose-6-phosphate transaminase (isomerizing): glmS (CA12_29710).
2) D-Glucosamine 6-phosphate <=> alpha-D-Glucosamine 1-phosphate. Reaction R02060. No gene is listed for this step.
3) alpha-D-Glucosamine 1-phosphate => N-Acetyl-alpha-D-glucosamine 1-phosphate. Reaction R05332. No gene is listed for this step.
4) N-Acetyl-alpha-D-glucosamine 1-phosphate => UDP-N-acetyl-alpha-D-glucosamine. UTP + N-Acetyl-alpha-D-glucosamine 1-phosphate <=> Diphosphate + UDP-N-acetyl-alpha-D-glucosamine (R00416, EC 2.7.7.23). Catalysed by UDP-N-acetylglucosamine/UDP-N-acetylgalactosamine diphosphorylase: CA12_25760; UDP-N-acetylglucosamine pyrophosphorylase: glmU (CA12_23600).
5) UDP-N-acetyl-alpha-D-glucosamine => UDP-N-acetyl-3-(1-carboxyvinyl)-D-glucosamine. Phosphoenolpyruvate + UDP-N-acetyl-alpha-D-glucosamine <=> UDP-N-acetyl-3-(1-carboxyvinyl)-D-glucosamine + Orthophosphate (R00660, EC 2.5.1.7). Catalysed by UDP-N-acetylglucosamine 1-carboxyvinyltransferase: murA (CA12_31700).
6) UDP-N-acetyl-3-(1-carboxyvinyl)-D-glucosamine => UDP-N-acetylmuramate. UDP-N-acetylmuramate + NAD+ <=> UDP-N-acetyl-3-(1-carboxyvinyl)-D-glucosamine + NADH + H+ (R03191, EC 1.3.1.98). Catalysed by UDP-N-acetylmuramate dehydrogenase: murB (CA12_24750). Alternatively: UDP-N-acetylmuramate + NADP+ <=> UDP-N-acetyl-3-(1-carboxyvinyl)-D-glucosamine + NADPH + H+ (R03192, EC 1.3.1.98). Catalysed by UDP-N-acetylmuramate dehydrogenase: murB.

[UDP-Glc biosynthesis, Glc => UDP-Glc (module M00549, partly present)]
1) alpha-D-Glucose => alpha-D-Glucose 6-phosphate. ATP + alpha-D-Glucose <=> ADP + alpha-D-Glucose 6-phosphate (R01786, EC 2.7.1.2). Catalysed by glucokinase: nagC (CA12_12410), glcK (CA12_42970).
2) alpha-D-Glucose 6-phosphate <=> D-Glucose 1-phosphate. D-Glucose 1-phosphate <=> alpha-D-Glucose 6-phosphate (R00959, EC 5.4.2.2). Catalysed by phosphoglucomutase: pgcA (CA12_38780).
3) D-Glucose 1-phosphate <=> UDP-glucose. Reaction R00289. No gene is listed for this step.

[Further reactions]
- N-Acetyl-alpha-D-galactosamine 1-phosphate <=> UDP-N-acetyl-D-galactosamine. UTP + N-Acetyl-alpha-D-galactosamine 1-phosphate <=> Diphosphate + UDP-N-acetyl-D-galactosamine (R10183, EC 2.7.7.83). Catalysed by UDP-N-acetylglucosamine/UDP-N-acetylgalactosamine diphosphorylase: CA12_25760.
- UDP-glucuronate => UDP-D-xylose. UDP-glucuronate <=> UDP-D-xylose + CO2 (R01384, EC 4.1.1.35). Catalysed by UDP-glucuronate decarboxylase: CA12_12630.
- alpha-D-Galactose 1-phosphate <=> UDP-alpha-D-galactose. UDP-glucose + alpha-D-Galactose 1-phosphate <=> D-Glucose 1-phosphate + UDP-alpha-D-galactose (R00955, EC 2.7.7.12). Catalysed by UDPglucose--hexose-1-phosphate uridylyltransferase: galT (CA12_01110).
- UDP-glucose <=> UDP-alpha-D-galactose (R00291, EC 5.1.3.2). Catalysed by UDP-glucose 4-epimerase: strE (CA12_22130), CA12_22360.
- D-Glucosamine 6-phosphate => D-Fructose 6-phosphate. D-Glucosamine 6-phosphate + H2O <=> D-Fructose 6-phosphate + Ammonia (R00765, EC 3.5.99.6). Catalysed by glucosamine-6-phosphate deaminase: nagB_1 (CA12_30220), nagB_2 (CA12_40430), CA12_42090.
- N-Acetyl-D-glucosamine 6-phosphate => D-Glucosamine 6-phosphate. N-Acetyl-D-glucosamine 6-phosphate + H2O <=> D-Glucosamine 6-phosphate + Acetate (R02059, EC 3.5.1.25). Catalysed by N-acetylglucosamine-6-phosphate deacetylase: nagA_1 (CA12_30230).
- alpha-D-Glucose 6-phosphate <=> beta-D-Fructose 6-phosphate (R02740, EC 5.3.1.9). Catalysed by glucose-6-phosphate isomerase: pgi (CA12_32240).
- alpha-D-Glucose 6-phosphate <=> D-Fructose 6-phosphate (R13199, EC 5.3.1.9). Catalysed by glucose-6-phosphate isomerase: pgi.
- D-Glucose 1-phosphate <=> ADP-glucose. ATP + D-Glucose 1-phosphate <=> Diphosphate + ADP-glucose (R00948, EC 2.7.7.27). Catalysed by glucose-1-phosphate adenylyltransferase: glgC_1 (CA12_14780), glgC_2 (CA12_26390).
- D-Glucose 1-phosphate <=> CDP-glucose. CTP + D-Glucose 1-phosphate <=> Diphosphate + CDP-glucose (R00956, EC 2.7.7.33). Catalysed by glucose-1-phosphate cytidylyltransferase: rfbF (CA12_02100).
- GDP-mannose <=> GDP-L-galactose (R00889, EC 5.1.3.18). Catalysed by GDP-D-mannose 3', 5'-epimerase: chmD (CA12_02040).
- GDP-mannose <=> GDP-L-gulose (R07672, EC 5.1.3.18). Catalysed by GDP-D-mannose 3', 5'-epimerase: chmD.
- GDP-L-fucose <=> GDP-4-dehydro-6-deoxy-D-mannose. GDP-L-fucose + NADP+ <=> GDP-4-dehydro-6-deoxy-D-mannose + NADPH + H+ (R05692, EC 1.1.1.271). Catalysed by GDP-L-fucose synthase: chmD, fcl (CA12_16430).
- D-Fructose => D-Fructose 6-phosphate. ATP + D-Fructose <=> ADP + D-Fructose 6-phosphate (R00760, EC 2.7.1.4). Catalysed by fructokinase: ydjH_1 (CA12_30540).

[Other genes on the map]
- wbpA_1 (CA12_02960): UDP-N-acetyl-D-glucosamine 6-dehydrogenase [K13015; EC 1.1.1.136]
- wbpA_2 (CA12_07480): UDP-N-acetyl-D-glucosamine 6-dehydrogenase [K13015; EC 1.1.1.136]
- afr_4 (CA12_39650): 1,5-anhydro-D-fructose reductase [K13020; EC 1.1.1.335]
- pseB (CA12_16360): UDP-N-acetylglucosamine 4,6-dehydratase (inverting) [K15894; EC 4.2.1.115]
- pseI (CA12_16400): Pseudaminic acid synthase [K15898; EC 2.5.1.97]
- gmd_1 (CA12_16320): GDP-mannose 4,6-dehydratase [K01711; EC 4.2.1.47]
- gmd_2 (CA12_16420): GDP-mannose 4,6-dehydratase [K01711; EC 4.2.1.47]
- rfbG (CA12_02060): CDP-glucose 4,6-dehydratase [K01709; EC 4.2.1.45]
- rfbE (CA12_07740): CDP-paratose 2-epimerase [K12454; EC 5.1.3.10]

[Modules complete in this genome]
- UDP-GlcA/GalA biosynthesis, UDP-Glc => UDP-GlcA => UDP-GalA (M00999)
- GDP-Man biosynthesis, Fru-6P => GDP-Man (M01000)
